Pentose phosphate pathway in Labrenzia alexandrii DFL 11
Subsystem of EMBL GEMs Labrenzia alexandrii DFL 11, a genome-scale metabolic model of Labrenzia alexandrii DFL 11. It holds 11 reactions and 9 genes.
The model file names no subsystems; reactions are grouped by the subsystem or pathway that their identifiers have in BiGG, VMH, KEGG or MetaCyc, so a group may be only a fragment of its pathway.

- 6-Phospho-D-gluconate → 2-Dehydro-3-deoxy-D-gluconate 6-phosphate + H2O in the cytosol. 6-phosphogluconate dehydratase (EC 4.2.1.12), encoded by WP_040450833.1.
- 2-Dehydro-3-deoxy-D-gluconate 6-phosphate → Glyceraldehyde 3-phosphate + Pyruvate in the cytosol. 2-dehydro-3-deoxy-phosphogluconate aldolase (EC 4.1.2.55), encoded by WP_008189533.1.
- Glyceraldehyde 3-phosphate + Sedoheptulose 7-phosphate ⇌ D-Erythrose 4-phosphate + D-Fructose 6-phosphate in the cytosol. Transaldolase (EC 2.2.1.2), encoded by WP_008197099.1.
- Sedoheptulose 1,7-bisphosphate ⇌ Dihydroxyacetone phosphate + D-Erythrose 4-phosphate in the cytosol. Sedoheptulose 1,7-bisphosphate D-glyceraldehyde-3-phosphate-lyase (EC 4.1.2.13), encoded by WP_008195820.1.
- D-Erythrose 4-phosphate + D-Xylulose 5-phosphate ⇌ D-Fructose 6-phosphate + Glyceraldehyde 3-phosphate in the cytosol. Transketolase (EC 2.2.1.1), encoded by WP_008188908.1.
- Alpha-D-Ribose 5-phosphate + D-Xylulose 5-phosphate ⇌ Glyceraldehyde 3-phosphate + Sedoheptulose 7-phosphate in the cytosol. Transketolase (EC 2.2.1.1), encoded by WP_008188908.1.
- NADP+ + Beta D glucose 6 phosphate → 6-phospho-D-glucono-1,5-lactone + H+ + NADPH in the cytosol. Beta-D-Glucose-6-phosphate NADP+ 1-oxoreductase (EC 1.1.1.49), encoded by WP_008196915.1.
- D-Glucose 6-phosphate + NADP+ ⇌ 6-phospho-D-glucono-1,5-lactone + H+ + NADPH in the cytosol. Glucose 6-phosphate dehydrogenase (EC 1.1.1.49), encoded by WP_008196915.1.
- 6-Phospho-D-gluconate + NADP+ → CO2 + NADPH + D-Ribulose 5-phosphate in the cytosol. Phosphogluconate dehydrogenase (EC 1.1.1.44), encoded by WP_008195137.1.
- D-Ribulose 5-phosphate ⇌ D-Xylulose 5-phosphate in the cytosol. Ribulose 5-phosphate 3-epimerase (EC 5.1.3.1), encoded by WP_008194528.1.
- Alpha-D-Ribose 5-phosphate ⇌ D-Ribulose 5-phosphate in the cytosol. Ribose-5-phosphate isomerase (EC 5.3.1.6), encoded by WP_008190030.1.

Genes: WP_008189533.1, WP_040450833.1, WP_008195820.1, WP_008196915.1, WP_008195137.1, WP_008194528.1, WP_008190030.1, WP_008197099.1, WP_008188908.1